Protein homeostasis > ubiquitin-proteasome system > N-degron pathways > Arg/N-degron pathway > N-terminal modification > cysteine oxidase (PCO)
Citrus clementina, MapMan bin assignment (PLAZA 5.0)

Identifier: 19.2.1.2.1.1
Parent bin: Protein homeostasis > ubiquitin-proteasome system > N-degron pathways > Arg/N-degron pathway > N-terminal modification

Genes assigned to this bin (4):
LOC18038401 LOC18047200 LOC18047828 LOC18051953
